Succinyl-CoA degradation in Bucorvus abyssinicus

Class: Ketone metabolism. Proteins placed by automatic annotation (unreviewed entries).

Sub-pathway: acetoacetyl-CoA from succinyl-CoA
Step 1 of 1: 3-oxoacid CoA-transferase (EC 2.8.3.5). Genes: Oxct1 (BUCABY_R02972, A0A7K4Z7U4)
  a 3-oxo acid + succinyl-CoA = a 3-oxoacyl-CoA + succinate [RHEA:24564]
  acetoacetate + succinyl-CoA = acetoacetyl-CoA + succinate [RHEA:25480]
